Organism: Sorghum bicolor
Source: MapMan bin assignment (PLAZA 5.0)

Helicase component MTR4/HEN2 (2):
- LOC8067882 (DExH-box ATP-dependent RNA helicase DExH9)
- LOC8078772 (DExH-box ATP-dependent RNA helicase DExH10)

Component RBM7 (2):
LOC110430206, LOC110433766

Component ZCCHC8 (1):
LOC8068899

MapMan bin: RNA processing > RNA surveillance > exosome complex > associated co-factor activities > Nuclear Exosome Targeting (NEXT) activation complex
Identifier: 16.4.1.2.3
Parent bin: RNA processing > RNA surveillance > exosome complex > associated co-factor activities
Child terms with annotated genes: RNA processing > RNA surveillance > exosome complex > associated co-factor activities > Nuclear Exosome Targeting (NEXT) activation complex > RNA helicase component MTR4/HEN2 (2); RNA processing > RNA surveillance > exosome complex > associated co-factor activities > Nuclear Exosome Targeting (NEXT) activation complex > component RBM7 (2); RNA processing > RNA surveillance > exosome complex > associated co-factor activities > Nuclear Exosome Targeting (NEXT) activation complex > component ZCCHC8 (1)
